# Bacterial chemotaxis - Deinococcus metallilatus
KEGG pathway dmb02030
Organism: Deinococcus metallilatus (Prokaryotes > Bacteria > Deinococcota > Deinococcus)
The steps and any description are KEGG's general ones. This genome's genes are matched to them by orthology.
Class: Cellular Processes > Cell motility

Interactions and regulation (reference wiring, genes placed by orthology)
  D-Ribose activates E5F05_00995 [rbsB].
  Dipeptide activates E5F05_00690 [dppA].

Genes
  E5F05_00995: ABC transporter substrate-binding protein [K10439]
  E5F05_00690: ABC transporter substrate-binding protein [K12368]
  E5F05_06445: chemotaxis protein CheB [K03412; EC 3.1.1.61, 3.5.1.44]
  E5F05_06450: chemotaxis protein CheB [K03412; EC 3.1.1.61, 3.5.1.44]
  E5F05_06440: PAS domain-containing protein [K13924; EC 2.1.1.80, 3.1.1.61]
